Cellular respiration > tricarboxylic acid cycle > isocitrate dehydrogenase heterodimer > regulatory component
Solanum lycopersicum, MapMan bin assignment (MapMan store resource 539)

Identifier: 2.3.3.2
Parent bin: Cellular respiration > tricarboxylic acid cycle > isocitrate dehydrogenase heterodimer

Genes assigned to this bin (2):
- ICDH1 (isocitrate dehydrogenase [NAD] regulatory subunit 1)
- LOC101253647 (isocitrate dehydrogenase [NAD] regulatory subunit 1, mitochondrial-like)
